Organism: Pseudoxanthomonas broegbernensis. Proteins placed by automatic annotation (unreviewed entries).

Sub-pathway: glycolate from 2-phosphoglycolate
Step 1 of 1: phosphoglycolate phosphatase (EC 3.1.3.18). Genes: gph (B1992_03090, A0A7V8GPG1)
  2-phosphoglycolate + H2O = glycolate + phosphate [RHEA:14369]

Pathway: glycolate biosynthesis (organic acid metabolism) in Pseudoxanthomonas broegbernensis.
